# Cyp39a1
Organism: Rattus norvegicus (translated from human by orthology)
Evidence: text mining, prediction, high-throughput screens or automatic expansion of pathway diagrams; not curated as such by hand
Identifier: D4AE09

Text-mined or predicted regulation:
1. Transcription factors without a cited paper, each regulates transcription of Cyp39a1: A0A8I5ZMQ8, Egr1, Fos, Tfap2c [PAZAR, DoRothEA confidence D]; Bach2 [ReMap, DoRothEA confidence D]; Foxa1 [HOCOMOCO, PAZAR, DoRothEA confidence C]